Organism: Litoreibacter ponti. Proteins placed by automatic annotation (unreviewed entries).

Sub-pathway: D-glyceraldehyde 3-phosphate and glycerone phosphate from D-glucose
Step 2 of 4: glucose-6-phosphate isomerase (EC 5.3.1.9). Genes: pgi (C8N43_0717, A0A2T6BJ43)
  alpha-D-glucose 6-phosphate = beta-D-fructose 6-phosphate [RHEA:11816]

Sub-pathway: D-glyceraldehyde 3-phosphate from glycerone phosphate
Step 1 of 1: triose-phosphate isomerase (EC 5.3.1.1). Genes: tpiA (C8N43_1179, A0A2T6BKB9)
  D-glyceraldehyde 3-phosphate = dihydroxyacetone phosphate [RHEA:18585]

Sub-pathway: pyruvate from D-glyceraldehyde 3-phosphate
Step 2 of 5: phosphoglycerate kinase (EC 2.7.2.3). Genes: pgk (C8N43_0879, A0A2T6BJJ4)
  (2R)-3-phosphoglycerate + ATP = (2R)-3-phospho-glyceroyl phosphate + ADP [RHEA:14801]
Step 3 of 5: phosphoglycerate mutase (2,3-diphosphoglycerate-dependent) (EC 5.4.2.11); phosphoglycerate mutase (2,3-diphosphoglycerate-independent) (EC 5.4.2.12). Genes: gpmI (C8N43_2600, A0A2T6BPD0)
  (2R)-2-phosphoglycerate = (2R)-3-phosphoglycerate [RHEA:15901]
Step 4 of 5: phosphopyruvate hydratase (EC 4.2.1.11). Genes: eno (C8N43_3098, A0A2T6BDZ3)
  (2R)-2-phosphoglycerate = phosphoenolpyruvate + H2O [RHEA:10164]
Step 5 of 5: pyruvate kinase (EC 2.7.1.40). Genes: C8N43_2160 (A0A2T6BN21)
  pyruvate + ATP = phosphoenolpyruvate + ADP + H(+) [RHEA:18157]

Not placed at a step:
Other members. Genes: C8N43_0881 (A0A2T6BJJ1)

Pathway: glycolysis (carbohydrate degradation) in Litoreibacter ponti.
